# Znrf3
Organism: Rattus norvegicus (translated from human by orthology)
Evidence: text mining, prediction, high-throughput screens or automatic expansion of pathway diagrams; not curated as such by hand
Identifier: A0A8I6B5C4

Text-mined or predicted regulation:
Transcription factors without a cited paper, each regulates transcription of Znrf3: A0A0G2K7Q3, A6HIJ2, A6IUK8, A6JX14, A6K4S7, A6K7B1, A6KIC0, Arid3a, Bhlhe40, Cebpd, Clock, Etv4, Gata4, Gata6, Hhex, Hnf1b, Hnf4g, Max, Mbd1, Nfe2, Nr2f2, Nr2f6, Prox1, Rxra, Sox13, Sox9, Sp1, Tcf7, Tead4, Tgif2, Tp63, Usf2, Zfp658 [ReMap, DoRothEA confidence D]; A0A8I5ZMQ8, A6IHU9, Egr1, Ets1, Fos, Foxa1, Gata2, Gata3, Mitf, Runx1, Tal1, Tfap2c, Tp53 [PAZAR, DoRothEA confidence D]; A6IXY6 [ENCODE-proximal, ReMap, DoRothEA confidence D]; Cdx2 [HOCOMOCO, JASPAR, ReMap, DoRothEA confidence C]; Hnf4a [PAZAR, ReMap, DoRothEA confidence B]; Tcf7l2 [HOCOMOCO, ReMap, DoRothEA confidence C]